One subsystem of AGORA2 Methanobrevibacter ruminantium M1, a genome-scale metabolic model of Methanobrevibacter ruminantium M1, version 2.01: 62 reactions and 7 genes.
Reactions are grouped by the subsystem they have in other AGORA2 strains.

- S-Adenosyl-L-homocysteine + H2O => Adenine + S-Ribosyl-L-homocysteine in the cytoplasm. S-adenosylhomocysteine nucleosidase (EC 3.2.2.9), no gene assigned.
- ATP + CoA + Pimelate => AMP + Pimeloyl-CoA + Diphosphate in the cytoplasm. 6-carboxyhexanoate-CoA ligase (EC 6.2.1.14), encoded by g.224117.CDS.2000.
- ATP + Choline => ADP + choline phosphate(1-) + H+ in the cytoplasm. Choline Kinase (EC 2.7.1.32), encoded by g.224117.CDS.139.
- 1,2-Diacyl-sn-glycerol (didodecanoyl, n-C12:0) + ATP => ADP + H+ + 1,2-didodecanoyl-sn-glycerol 3-phosphate in the cytoplasm. diacylglycerol kinase (n-C12:0) (EC 2.7.1.107), encoded by g.224117.CDS.1008.
- CTP + H+ + 1,2-didodecanoyl-sn-glycerol 3-phosphate => CDP-1,2-didodecanoylglycerol + Diphosphate in the cytoplasm. CDP-diacylglycerol synthetase (n-C12:0) (EC 2.7.7.41), encoded by g.224117.CDS.1178.
- CDP-1,2-didodecanoylglycerol + Glycerol 3-phosphate => CMP + H+ + Phosphatidylglycerophosphate (didodecanoyl, n-C12:0) in the cytoplasm. Phosphatidylglycerol synthase (n-C12:0) (EC 2.7.8.5), encoded by g.224117.CDS.812.
- CDP-1,2-didodecanoylglycerol + L-serine => CMP + H+ + phosphatidylserine (didodecanoyl, n-C12:0) in the cytoplasm. Phosphatidylserine syntase (n-C12:0) (EC 2.7.8.8), encoded by g.224117.CDS.1862.
- 1,2-Diacyl-sn-glycerol (ditetradecanoyl, n-C14:0) + ATP => ADP + H+ + 1,2-ditetradecanoyl-sn-glycerol 3-phosphate in the cytoplasm. diacylglycerol kinase (n-C14:0) (EC 2.7.1.107), encoded by g.224117.CDS.1008.
- CTP + H+ + 1,2-ditetradecanoyl-sn-glycerol 3-phosphate => CDP-1,2-ditetradecanoylglycerol + Diphosphate in the cytoplasm. CDP-diacylglycerol synthetase (n-C14:0) (EC 2.7.7.41), encoded by g.224117.CDS.1178.
- CDP-1,2-ditetradecanoylglycerol + Glycerol 3-phosphate => CMP + H+ + Phosphatidylglycerophosphate (ditetradecanoyl, n-C14:0) in the cytoplasm. Phosphatidylglycerol synthase (n-C14:0) (EC 2.7.8.5), encoded by g.224117.CDS.812.
- CDP-1,2-ditetradecanoylglycerol + L-serine => CMP + H+ + phosphatidylserine (ditetradecanoyl, n-C14:0) in the cytoplasm. Phosphatidylserine syntase (n-C14:0) (EC 2.7.8.8), encoded by g.224117.CDS.1862.
- 1,2-Diacyl-sn-glycerol (ditetradec-7-enoyl, n-C14:1) + ATP => ADP + H+ + 1,2-ditetradec-7-enoyl-sn-glycerol 3-phosphate in the cytoplasm. diacylglycerol kinase (n-C14:1) (EC 2.7.1.107), encoded by g.224117.CDS.1008.
- CTP + H+ + 1,2-ditetradec-7-enoyl-sn-glycerol 3-phosphate => CDP-1,2-ditetradec-7-enoylglycerol + Diphosphate in the cytoplasm. CDP-diacylglycerol synthetase (n-C14:1) (EC 2.7.7.41), encoded by g.224117.CDS.1178.
- CDP-1,2-ditetradec-7-enoylglycerol + Glycerol 3-phosphate => CMP + H+ + Phosphatidylglycerophosphate (ditetradec-7-enoyl, n-C14:1) in the cytoplasm. Phosphatidylglycerol synthase (n-C14:1) (EC 2.7.8.5), encoded by g.224117.CDS.812.
- CDP-1,2-ditetradec-7-enoylglycerol + L-serine => CMP + H+ + phosphatidylserine (ditetradec-7-enoyl, n-C14:1) in the cytoplasm. Phosphatidylserine syntase (n-C14:1) (EC 2.7.8.8), encoded by g.224117.CDS.1862.
- 1,2-Diacyl-sn-glycerol (dihexadecanoyl, n-C16:0) + ATP => ADP + H+ + 1,2-dihexadecanoyl-sn-glycerol 3-phosphate in the cytoplasm. diacylglycerol kinase (n-C16:0) (EC 2.7.1.107), encoded by g.224117.CDS.1008.
- CTP + H+ + 1,2-dihexadecanoyl-sn-glycerol 3-phosphate => CDP-1,2-dihexadecanoylglycerol + Diphosphate in the cytoplasm. CDP-diacylglycerol synthetase (n-C16:0) (EC 2.7.7.41), encoded by g.224117.CDS.1178.
- CDP-1,2-dihexadecanoylglycerol + Glycerol 3-phosphate => CMP + H+ + Phosphatidylglycerophosphate (dihexadecanoyl, n-C16:0) in the cytoplasm. Phosphatidylglycerol synthase (n-C16:0) (EC 2.7.8.5), encoded by g.224117.CDS.812.
- CDP-1,2-dihexadecanoylglycerol + L-serine => CMP + H+ + phosphatidylserine (dihexadecanoyl, n-C16:0) in the cytoplasm. Phosphatidylserine syntase (n-C16:0) (EC 2.7.8.8), encoded by g.224117.CDS.1862.
- 1,2-Diacyl-sn-glycerol (dihexadec-9-enoyl, n-C16:1) + ATP => ADP + H+ + 1,2-dihexadec-9-enoyl-sn-glycerol 3-phosphate in the cytoplasm. diacylglycerol kinase (n-C16:1) (EC 2.7.1.107), encoded by g.224117.CDS.1008.
- CTP + H+ + 1,2-dihexadec-9-enoyl-sn-glycerol 3-phosphate => CDP-1,2-dihexadec-9-enoylglycerol + Diphosphate in the cytoplasm. CDP-diacylglycerol synthetase (n-C16:1) (EC 2.7.7.41), encoded by g.224117.CDS.1178.
- CDP-1,2-dihexadec-9-enoylglycerol + Glycerol 3-phosphate => CMP + H+ + Phosphatidylglycerophosphate (dihexadec-9-enoyl, n-C16:1) in the cytoplasm. Phosphatidylglycerol synthase (n-C16:1) (EC 2.7.8.5), encoded by g.224117.CDS.812.
- CDP-1,2-dihexadec-9-enoylglycerol + L-serine => CMP + H+ + phosphatidylserine (dihexadec-9-enoyl, n-C16:1) in the cytoplasm. Phosphatidylserine syntase (n-C16:1) (EC 2.7.8.8), encoded by g.224117.CDS.1862.
- 1,2-Diacyl-sn-glycerol (dioctadecanoyl, n-C18:0) + ATP => ADP + H+ + 1,2-dioctadecanoyl-sn-glycerol 3-phosphate in the cytoplasm. diacylglycerol kinase (n-C18:0) (EC 2.7.1.107), encoded by g.224117.CDS.1008.
- CTP + H+ + 1,2-dioctadecanoyl-sn-glycerol 3-phosphate => CDP-1,2-dioctadecanoylglycerol + Diphosphate in the cytoplasm. CDP-diacylglycerol synthetase (n-C18:0) (EC 2.7.7.41), encoded by g.224117.CDS.1178.
- CDP-1,2-dioctadecanoylglycerol + Glycerol 3-phosphate => CMP + H+ + Phosphatidylglycerophosphate (dioctadecanoyl, n-C18:0) in the cytoplasm. Phosphatidylglycerol synthase (n-C18:0) (EC 2.7.8.5), encoded by g.224117.CDS.812.
- CDP-1,2-dioctadecanoylglycerol + L-serine => CMP + H+ + phosphatidylserine (dioctadecanoyl, n-C18:0) in the cytoplasm. Phosphatidylserine syntase (n-C18:0) (EC 2.7.8.8), encoded by g.224117.CDS.1862.
- 1,2-Diacyl-sn-glycerol (dioctadec-11-enoyl, n-C18:1) + ATP => ADP + H+ + 1,2-dioctadec-11-enoyl-sn-glycerol 3-phosphate in the cytoplasm. diacylglycerol kinase (n-C18:1) (EC 2.7.1.107), encoded by g.224117.CDS.1008.
- CTP + H+ + 1,2-dioctadec-11-enoyl-sn-glycerol 3-phosphate => CDP-1,2-dioctadec-11-enoylglycerol + Diphosphate in the cytoplasm. CDP-diacylglycerol synthetase (n-C18:1) (EC 2.7.7.41), encoded by g.224117.CDS.1178.
- CDP-1,2-dioctadec-11-enoylglycerol + Glycerol 3-phosphate => CMP + H+ + Phosphatidylglycerophosphate (dioctadec-11-enoyl, n-C18:1) in the cytoplasm. Phosphatidylglycerol synthase (n-C18:1) (EC 2.7.8.5), encoded by g.224117.CDS.812.
- CDP-1,2-dioctadec-11-enoylglycerol + L-serine => CMP + H+ + phosphatidylserine (dioctadec-11-enoyl, n-C18:1) in the cytoplasm. Phosphatidylserine syntase (n-C18:1) (EC 2.7.8.8), encoded by g.224117.CDS.1862.
- Glycerol 3-phosphate + NAD+ <=> Dihydroxyacetone phosphate + H+ + NADH in the cytoplasm. Glycerol-3-Phosphate Dehydrogenase (NAD) (EC 1.1.1.94), no gene assigned.
- Glycerol 3-phosphate + NADP+ => Dihydroxyacetone phosphate + H+ + NADPH in the cytoplasm. glycerol-3-phosphate dehydrogenase (NADP) (EC 1.1.1.94), encoded by g.224117.CDS.2018 or g.224117.CDS.2018.
- 2-trans,6-trans,10-trans-geranylgeranyl diphosphate(3-) + Glycerol 3-phosphate => (S)-3-O-geranylgeranylglyceryl phosphate + Diphosphate in the cytoplasm. GGGPS, no gene assigned.
- 2-trans,6-trans,10-trans-geranylgeranyl diphosphate(3-) + (S)-3-O-geranylgeranylglyceryl phosphate => Digeranylgeranylglyceryl phosphate + Diphosphate in the cytoplasm. DGGGPS, no gene assigned.
- CTP + Digeranylgeranylglyceryl phosphate + H+ => CDP-2,3-digeranylgeranyl-sn-glycerol + Diphosphate in the cytoplasm. CDGGGS, no gene assigned.
- CDP-2,3-digeranylgeranyl-sn-glycerol + myo-inositol => CMP + 2,3-di-O-geranyl-sn-glycero-1-phospho-myo-inositol + H+ in the cytoplasm. CDGGIPT, no gene assigned.
- 2,3-di-O-geranyl-sn-glycero-1-phospho-myo-inositol + 8 H+ + 8 NADPH => 2,3-O-phytanyl-sn-glycero-1-phospho-myo-inositol + 8 NADP+ in the cytoplasm. ATIH, no gene assigned.
- 1,2-Dianteisoheptadecanoyl-sn-glycerol + ATP => ADP + H+ + 1,2-dianteisoheptadecanoyl-sn-glycerol 3-phosphate (14-methyl-hexadecanoyl, anteiso-C17) in the cytoplasm. anteisoheptadecanoyl-Diacylglycerol kinase (EC 2.7.1.107), encoded by g.224117.CDS.1008.
- CTP + H+ + 1,2-dianteisoheptadecanoyl-sn-glycerol 3-phosphate (14-methyl-hexadecanoyl, anteiso-C17) => CDP-1,2-dianteisoheptadecanoylglycerol (14-methyl-hexadecanoyl, anteiso-C17) + Diphosphate in the cytoplasm. anteisoheptadecanoyl-phosphatidate cytidylyltransferase (EC 2.7.7.41), encoded by g.224117.CDS.1178.
- CDP-1,2-dianteisoheptadecanoylglycerol (14-methyl-hexadecanoyl, anteiso-C17) + Glycerol 3-phosphate => CMP + H+ + Phosphatidylglycerophosphate (14-methyl-hexadecanoyl, anteiso-C17) in the cytoplasm. anteisoheptadecanoyl-CDPdiacylglycerolsn-glycerol-3-phosphate 3-phosphatidyltransferase (EC 2.7.8.5), encoded by g.224117.CDS.812.
- CDP-1,2-dianteisoheptadecanoylglycerol (14-methyl-hexadecanoyl, anteiso-C17) + L-serine => CMP + H+ + Phosphatidylserine (14-methyl-hexadecanoyl, anteiso-C17) in the cytoplasm. anteisoheptadecanoyl-CDPdiacylglycerol-serine O-phosphatidyltransferase (EC 2.7.8.8), encoded by g.224117.CDS.1862.
- 1,2-Dianteisopentadecanoyl-sn-glycerol + ATP => ADP + H+ + 1,2-dianteisopentadecanoyl-sn-glycerol 3-phosphate (12-methyl-tetradecanoyl, anteiso-C15) in the cytoplasm. anteisopentadecanoyl-Diacylglycerol kinase (EC 2.7.1.107), encoded by g.224117.CDS.1008.
- CTP + H+ + 1,2-dianteisopentadecanoyl-sn-glycerol 3-phosphate (12-methyl-tetradecanoyl, anteiso-C15) => CDP-1,2-dianteisopentadecanoylglycerol (12-methyl-tetradecanoyl, anteiso-C15) + Diphosphate in the cytoplasm. anteisopentadecanoyl-phosphatidate cytidylyltransferase (EC 2.7.7.41), encoded by g.224117.CDS.1178.
- CDP-1,2-dianteisopentadecanoylglycerol (12-methyl-tetradecanoyl, anteiso-C15) + Glycerol 3-phosphate => CMP + H+ + Phosphatidylglycerophosphate (12-methyl-tetradecanoyl, anteiso-C15) in the cytoplasm. anteisopentadecanoyl-CDPdiacylglycerolsn-glycerol-3-phosphate 3-phosphatidyltransferase (EC 2.7.8.5), encoded by g.224117.CDS.812.
- CDP-1,2-dianteisopentadecanoylglycerol (12-methyl-tetradecanoyl, anteiso-C15) + L-serine => CMP + H+ + Phosphatidylserine (12-methyl-tetradecanoyl, anteiso-C15) in the cytoplasm. anteisopentadecanoyl-CDPdiacylglycerol-serine O-phosphatidyltransferase (EC 2.7.8.8), encoded by g.224117.CDS.1862.
- 1,2-Diisoheptadecanoyl-sn-glycerol + ATP => ADP + H+ + 1,2-diisoheptadecanoyl-sn-glycerol 3-phosphate (15-methyl-hexadecanoyl, iso-C17) in the cytoplasm. isoheptadecanoyl-Diacylglycerol kinase (EC 2.7.1.107), encoded by g.224117.CDS.1008.
- CTP + H+ + 1,2-diisoheptadecanoyl-sn-glycerol 3-phosphate (15-methyl-hexadecanoyl, iso-C17) => CDP-1,2-diisoheptadecanoylglycerol (15-methyl-hexadecanoyl, iso-C17) + Diphosphate in the cytoplasm. isoheptadecanoyl-phosphatidate cytidylyltransferase (EC 2.7.7.41), encoded by g.224117.CDS.1178.
- CDP-1,2-diisoheptadecanoylglycerol (15-methyl-hexadecanoyl, iso-C17) + Glycerol 3-phosphate => CMP + H+ + Phosphatidylglycerophosphate (15-methyl-hexadecanoyl, iso-C17) in the cytoplasm. isoheptadecanoyl-CDPdiacylglycerolsn-glycerol-3-phosphate 3-phosphatidyltransferase (EC 2.7.8.5), encoded by g.224117.CDS.812.
- CDP-1,2-diisoheptadecanoylglycerol (15-methyl-hexadecanoyl, iso-C17) + L-serine => CMP + H+ + Phosphatidylserine (15-methyl-hexadecanoyl, iso-C17) in the cytoplasm. isoheptadecanoyl-CDPdiacylglycerol-serine O-phosphatidyltransferase (EC 2.7.8.8), encoded by g.224117.CDS.1862.
- 1,2-Diisohexadecanoyl-sn-glycerol + ATP => ADP + H+ + 1,2-diisohexadecanoyl-sn-glycerol 3-phosphate (14-methyl-pentadecanoyl, iso-C16) in the cytoplasm. isohexadecanoyl-Diacylglycerol kinase (EC 2.7.1.107), encoded by g.224117.CDS.1008.
- CTP + H+ + 1,2-diisohexadecanoyl-sn-glycerol 3-phosphate (14-methyl-pentadecanoyl, iso-C16) => CDP-1,2-diisohexadecanoylglycerol (14-methyl-pentadecanoyl, iso-C16) + Diphosphate in the cytoplasm. isohexadecanoyl-phosphatidate cytidylyltransferase (EC 2.7.7.41), encoded by g.224117.CDS.1178.
- CDP-1,2-diisohexadecanoylglycerol (14-methyl-pentadecanoyl, iso-C16) + Glycerol 3-phosphate => CMP + H+ + Phosphatidylglycerophosphate (14-methylpentadecanoyl, iso-C16) in the cytoplasm. isohexadecanoyl-CDPdiacylglycerolsn-glycerol-3-phosphate 3-phosphatidyltransferase (EC 2.7.8.5), encoded by g.224117.CDS.812.
- CDP-1,2-diisohexadecanoylglycerol (14-methyl-pentadecanoyl, iso-C16) + L-serine => CMP + H+ + Phosphatidylserine (14-methyl-pentadecanoyl, iso-C16) in the cytoplasm. isohexadecanoyl-CDPdiacylglycerol-serine O-phosphatidyltransferase (EC 2.7.8.8), encoded by g.224117.CDS.1862.
- 1,2-Diisopentadecanoyl-sn-glycerol + ATP => ADP + H+ + 1,2-diisopentadecanoyl-sn-glycerol 3-phosphate (13-methyl-tetradecanoyl, iso-C15) in the cytoplasm. isopentadecanoyl-Diacylglycerol kinase (EC 2.7.1.107), encoded by g.224117.CDS.1008.
- CTP + H+ + 1,2-diisopentadecanoyl-sn-glycerol 3-phosphate (13-methyl-tetradecanoyl, iso-C15) => CDP-1,2-diisopentadecanoylglycerol (13-methyl-tetradecanoyl, iso-C15) + Diphosphate in the cytoplasm. isopentadecanoyl-phosphatidate cytidylyltransferase (EC 2.7.7.41), encoded by g.224117.CDS.1178.
- CDP-1,2-diisopentadecanoylglycerol (13-methyl-tetradecanoyl, iso-C15) + Glycerol 3-phosphate => CMP + H+ + Phosphatidylglycerophosphate (13-methyltetradecanoyl, iso-C15) in the cytoplasm. isopentadecanoyl-CDPdiacylglycerolsn-glycerol-3-phosphate 3-phosphatidyltransferase (EC 2.7.8.5), encoded by g.224117.CDS.812.
- CDP-1,2-diisopentadecanoylglycerol (13-methyl-tetradecanoyl, iso-C15) + L-serine => CMP + H+ + Phosphatidylserine (13-methyl-tetradecanoyl, iso-C15) in the cytoplasm. isopentadecanoyl-CDPdiacylglycerol-serine O-phosphatidyltransferase (EC 2.7.8.8), encoded by g.224117.CDS.1862.
- 1,2-Diisotetradecanoyl-sn-glycerol + ATP => ADP + H+ + 1,2-diisotetradecanoyl-sn-glycerol 3-phosphate (12-methyl-tridecanoyl, iso-C14) in the cytoplasm. isotetradecanoyl-Diacylglycerol kinase (EC 2.7.1.107), encoded by g.224117.CDS.1008.
- CTP + H+ + 1,2-diisotetradecanoyl-sn-glycerol 3-phosphate (12-methyl-tridecanoyl, iso-C14) => CDP-1,2-diisotetradecanoylglycerol (12-methyl-tridecanoyl, iso-C14) + Diphosphate in the cytoplasm. isotetradecanoyl-phosphatidate cytidylyltransferase (EC 2.7.7.41), encoded by g.224117.CDS.1178.
- CDP-1,2-diisotetradecanoylglycerol (12-methyl-tridecanoyl, iso-C14) + Glycerol 3-phosphate => CMP + H+ + Phosphatidylglycerophosphate (12-methyltridecanoyl, iso-C14) in the cytoplasm. isotetradecanoyl-CDPdiacylglycerolsn-glycerol-3-phosphate 3-phosphatidyltransferase (EC 2.7.8.5), encoded by g.224117.CDS.812.
- CDP-1,2-diisotetradecanoylglycerol (12-methyl-tridecanoyl, iso-C14) + L-serine => CMP + H+ + Phosphatidylserine (12-methyl-tridecanoyl, iso-C14) in the cytoplasm. isotetradecanoyl-CDPdiacylglycerol-serine O-phosphatidyltransferase (EC 2.7.8.8), encoded by g.224117.CDS.1862.

Subsystem: Glycerophospholipid metabolism